One subsystem of AGORA2 Ralstonia sp 5 2 56FAA, a genome-scale metabolic model of Ralstonia sp 5 2 56FAA, version 2.01: 33 reactions and 21 genes.

1. Ethanolamine ammonia-lyase, EC 4.3.1.7
   Ethanolamine -> Acetaldehyde + Ammonium  (cytosol)
   Genes: HMPREF0989_RS15360 or HMPREF0989_RS15355

2. glucosamine-1-phosphate N-acetyltransferase, EC 2.3.1.157
   Acetyl-CoA + D-Glucosamine 1-phosphate -> N-Acetyl-D-glucosamine 1-phosphate + CoA + H+  (cytosol)
   Genes: HMPREF0989_RS07675 and HMPREF0989_RS07675

3. glutamine synthetase (uaaAgld), EC 6.3.1.2
   ATP + Ammonium + Undecaprenyl-diphospho-N-acetylmuramoyl-(N-acetylglucosamine)-L-alanyl-D-glutamyl-L-lysyl-D-alanyl-D-alanine -> ADP + H+ + phosphate + Undecaprenyl-diphospho-N-acetylmuramoyl-(N-acetylglucosamine)-L-alanyl-D-glutaminyl-L-lysyl-D-alanyl-D-alanine  (cytosol)
   Genes: HMPREF0989_RS02015

4. Hexadecanoyl(palmitoyl)-glycerol-3-phosphate O-acyltransferase
   Glycerol 3-phosphate + fa6coa,Iso-C16:0 CoA Isohexadecanoyl-CoA <-> 1-hexadecanoyl-sn-glycerol 3-phosphate + CoA  (cytosol)
   Genes: HMPREF0989_RS02885 and HMPREF0989_RS19595

5. phosphoglucosamine mutase, EC 5.4.2.10
   D-Glucosamine 1-phosphate <-> D-Glucosamine 6-phosphate  (cytosol)
   Genes: HMPREF0989_RS16395

6. Stearoyl-glycerol-3-phosphate O-acyltransferase
   Glycerol 3-phosphate + Stearoyl-CoA (n-C18:0CoA) -> 1-octadecanoyl-sn-glycerol 3-phosphate + CoA  (cytosol)
   Genes: HMPREF0989_RS19595 and HMPREF0989_RS02885

7. Tetradecanoyl-CoA(myristoyl)-glycerol-3-phosphate O-acyltransferase
   Glycerol 3-phosphate + Tetradecanoyl-CoA (n-C14:0CoA) <-> 1-tetradecanoyl-sn-glycerol 3-phosphate + CoA  (cytosol)
   Genes: HMPREF0989_RS02885 and HMPREF0989_RS19595

8. DTDP-4-Dehydrorhamnose 3, 5-Epimerase, EC 5.1.3.13
   dTDP-4-dehydro-6-deoxy-alpha-D-glucose(2-) -> dTDP-4-dehydro-6-deoxy-L-mannose(2-)  (cytosol)
   Genes: HMPREF0989_RS24645 or HMPREF0989_RS11530

9. myristoyl-lipoteichoic acid synthesis (n=24), linked, N-acetylglucosamine substituted, EC 2.7.8.-
   Myristoyllipoteichoic acid (n=24), linked, unsubstituted + 24 UDP-N-acetyl-alpha-D-glucosamine(2-) <-> 24 H+ + Myristoyllipoteichoic acid (n=24), linked, N-acetyl-D-glucosamine + 24 UDP  (cytosol)
   Genes: HMPREF0989_RS04820

10. palmitoyl-lipoteichoic acid synthesis (n=24), linked, N-acetylglucosamine substituted, EC 2.7.8.-
   Palmitoyllipoteichoic acid (n=24), linked, unsubstituted + 24 UDP-N-acetyl-alpha-D-glucosamine(2-) <-> 24 H+ + Palmitoyllipoteichoic acid (n=24), linked, N-acetyl-D-glucosamine + 24 UDP  (cytosol)
   Genes: HMPREF0989_RS04820

11. stearoyl-lipoteichoic acid synthesis (n=24), linked, N-acetylglucosamine substituted, EC 2.7.8.-
   Stearoyllipoteichoic acid (n=24), linked, unsubstituted + 24 UDP-N-acetyl-alpha-D-glucosamine(2-) <-> 24 H+ + Stearoyllipoteichoic acid (n=24), linked, N-acetyl-D-glucosamine + 24 UDP  (cytosol)
   Genes: HMPREF0989_RS04820

12. anteisopentadecanoyl-lipoteichoic acid synthesis (n=24), linked, N-acetylglucosamine substituted, EC 2.7.8.-
   Anteisopentadecanoyllipoteichoic acid (n=24), linked, unsubstituted + 24 UDP-N-acetyl-alpha-D-glucosamine(2-) <-> Anteisopentadecanoyllipoteichoic acid (n=24), linked, N-acetyl-D-glucosamine + 24 H+ + 24 UDP  (cytosol)
   Genes: HMPREF0989_RS04820

13. anteisoheptadecanoyl-lipoteichoic acid synthesis (n=24), linked, N-acetylglucosamine substituted, EC 2.7.8.-
   Anteisoheptadecanoyllipoteichoic acid (n=24), linked, unsubstituted + 24 UDP-N-acetyl-alpha-D-glucosamine(2-) <-> Anteisoheptadecanoyllipoteichoic acid (n=24), linked, N-acetyl-D-glucosamine + 24 H+ + 24 UDP  (cytosol)
   Genes: HMPREF0989_RS04820

14. isotetradecanoyl-lipoteichoic acid synthesis (n=24), linked, N-acetylglucosamine substituted, EC 2.7.8.-
   Isotetradecanoyllipoteichoic acid (n=24), linked, unsubstituted + 24 UDP-N-acetyl-alpha-D-glucosamine(2-) <-> 24 H+ + Isotetradecanoyllipoteichoic acid (n=24), linked, N-acetyl-D-glucosamine + 24 UDP  (cytosol)
   Genes: HMPREF0989_RS04820

15. isopentadecanoyl-lipoteichoic acid synthesis (n=24), linked, N-acetylglucosamine substituted, EC 2.7.8.-
   Isopentadecanoyllipoteichoic acid (n=24), linked, unsubstituted + 24 UDP-N-acetyl-alpha-D-glucosamine(2-) <-> 24 H+ + Isopentadecanoyllipoteichoic acid (n=24), linked, N-acetyl-D-glucosamine + 24 UDP  (cytosol)
   Genes: HMPREF0989_RS04820

16. isohexadecanoyl-lipoteichoic acid synthesis (n=24), linked, N-acetylglucosamine substituted, EC 2.7.8.-
   Isohexadecanoyllipoteichoic acid (n=24), linked, unsubstituted + 24 UDP-N-acetyl-alpha-D-glucosamine(2-) <-> 24 H+ + Isohexadecanoyllipoteichoic acid (n=24), linked, N-acetyl-D-glucosamine + 24 UDP  (cytosol)
   Genes: HMPREF0989_RS04820

17. isoheptadecanoyl-lipoteichoic acid synthesis (n=24), linked, N-acetylglucosamine substituted, EC 2.7.8.-
   Isoheptadecanoyllipoteichoic acid (n=24), linked, unsubstituted + 24 UDP-N-acetyl-alpha-D-glucosamine(2-) <-> 24 H+ + Isoheptadecanoyllipoteichoic acid (n=24), linked, N-acetyl-D-glucosamine + 24 UDP  (cytosol)
   Genes: HMPREF0989_RS04820

18. teichuronic acid n=45 unlinked GalNAc-GlcA repeated
   45 UDP-N-acetyl-D-galactosamine(2-) + 45 UDP-D-glucuronate <-> 45 H+ + teichuronic acid (GlcA + GalNac, 45 repeating unit) + 45 UDP + 45 UMP  (cytosol)
   Genes: unknown genes and HMPREF0989_RS04835

19. UDP-N-acetylenolpyruvoylglucosamine reductase, EC 1.1.1.158
   H+ + NADPH + UDP-N-acetyl-3-O-(1-carboxyvinyl)-D-glucosamine -> NADP+ + UDP-N-acetylmuramate  (cytosol)
   Genes: HMPREF0989_RS19615

20. UDP-N-acetylmuramoyl-L-alanine synthetase, EC 6.3.2.8
   L-alanine + ATP + UDP-N-acetylmuramate -> ADP + H+ + phosphate + UDP-N-acetylmuramoyl-L-alanine  (cytosol)
   Genes: HMPREF0989_RS20775

21. UDP-N-acetylmuramoyl-L-alanyl-D-glutamate synthetase, EC 6.3.2.9
   ATP + D-Glutamate + UDP-N-acetylmuramoyl-L-alanine -> ADP + H+ + phosphate + UDP-N-acetylmuramoyl-L-alanyl-D-glutamate  (cytosol)
   Genes: HMPREF0989_RS20790

22. UDP-N-acetylmuramoyl-L-alanyl-D-glutamyl-meso-2,6-diaminopimelate synthetase, EC 6.3.2.13
   meso-2,6-Diaminoheptanedioate + ATP + UDP-N-acetylmuramoyl-L-alanyl-D-glutamate -> ADP + H+ + phosphate + UDP-N-acetylmuramoyl-L-alanyl-D-gamma-glutamyl-meso-2,6-diaminopimelate  (cytosol)
   Genes: HMPREF0989_RS20805

23. UDP-N-acetylmuramoyl-L-alanyl-D-glutamyl-meso-2,6-diaminopimeloyl-D-alanyl-D-alanine synthetase, EC 6.3.2.15
   D-Alanyl-D-alanine + ATP + UDP-N-acetylmuramoyl-L-alanyl-D-gamma-glutamyl-meso-2,6-diaminopimelate -> ADP + H+ + phosphate + UDP-N-acetylmuramoyl-L-alanyl-D-glutamyl-meso-2,6-diaminopimeloyl-D-alanyl-D-alanine  (cytosol)

24. phospho-N-acetylmuramoyl-pentapeptide-transferase (meso-2,6-diaminopimelate), EC 2.7.8.13
   Undecaprenyl phosphate + UDP-N-acetylmuramoyl-L-alanyl-D-glutamyl-meso-2,6-diaminopimeloyl-D-alanyl-D-alanine -> Undecaprenyl-diphospho-N-acetylmuramoyl-L-alanyl-D-glutamyl-meso-2,6-diaminopimeloyl-D-alanyl-D-alanine + UMP  (cytosol)
   Genes: HMPREF0989_RS20795

25. UDP-N-acetylglucosamine-N-acetylmuramyl-(pentapeptide)pyrophosphoryl-undecaprenol N-acetylglucosamine transferase, EC 2.4.1.227
   UDP-N-acetyl-alpha-D-glucosamine(2-) + Undecaprenyl-diphospho-N-acetylmuramoyl-L-alanyl-D-glutamyl-meso-2,6-diaminopimeloyl-D-alanyl-D-alanine -> H+ + Undecaprenyl-diphospho-N-acetylmuramoyl-(N-acetylglucosamine)-L-ala-D-glu-meso-2,6-diaminopimeloyl-D-ala-D-ala + UDP  (cytosol)
   Genes: HMPREF0989_RS20780

26. glutamine synthetase (uaagmda), EC 6.3.1.2
   ATP + Ammonium + Undecaprenyl-diphospho-N-acetylmuramoyl-(N-acetylglucosamine)-L-ala-D-glu-meso-2,6-diaminopimeloyl-D-ala-D-ala -> ADP + H+ + phosphate + Undecaprenyl-diphospho-N-acetylmuramoyl-(N-acetylglucosamine)-L-alanyl-D-glutaminyl-meso-2,6-diaminopimeloyl-D-alanyl-D-alanine  (cytosol)
   Genes: HMPREF0989_RS02015

27. Peptidoglycan subunit synthesis
   Peptidoglycan polymer (n-1 subunits) + H+ + Undecaprenyl-diphospho-N-acetylmuramoyl-(N-acetylglucosamine)-L-ala-D-glu-meso-2,6-diaminopimeloyl-D-ala-D-ala -> Peptidoglycan polymer (n subunits) + CO2 + Undecaprenyl diphosphate  (cytosol)
   Genes: HMPREF0989_RS22825

28. undecaprenyl-diphosphatase, EC 3.6.1.27
   H2O + Undecaprenyl diphosphate -> H+ + phosphate + Undecaprenyl phosphate  (cytosol)
   Genes: HMPREF0989_RS04760 or HMPREF0989_RS15500

29. UDP-N-acetylglucosamine:undecaprenylphosphate N-acetylglucosamine -1-phosphate transferase, EC 2.7.8.33
   UDP-N-acetyl-alpha-D-glucosamine(2-) + Undecaprenyl phosphate -> UMP + Undecaprenyl diphospho N-acetyl-glucosamine  (cytosol)
   Genes: HMPREF0989_RS04820

30. phospho-N-acetylmuramoyl-pentapeptide-transferase (gamma-glutamate), EC 2.7.8.13
   UDP-N-acetylmuramoyl-L-alanyl-gamma-D-glutamyl-L-lysyl-D-alanyl-D-alanine + Undecaprenyl phosphate -> Undecaprenyl-diphospho-N-acetylmuramoyl-L-alanyl-gamma-D-glutamyl-L-lysyl-D-alanyl-D-alanine + UMP  (cytosol)
   Genes: HMPREF0989_RS20795

31. UDP-N-acetylglucosamine-N-acetylmuramyl-(pentapeptide)pyrophosphoryl-undecaprenol N-acetylglucosamine transferase, EC 2.4.1.227
   Undecaprenyl-diphospho-N-acetylmuramoyl-L-alanyl-gamma-D-glutamyl-L-lysyl-D-alanyl-D-alanine + UDP-N-acetyl-alpha-D-glucosamine(2-) -> H+ + Undecaprenyl-diphospho-N-acetylmuramoyl-(N-acetylglucosamine)-L-alanyl-gamma-D-glutamyl-L-lysyl-D-alanyl-D-alanine + UDP  (cytosol)
   Genes: HMPREF0989_RS20780

32. glutamine synthetase (uaaGgla), EC 6.3.1.2
   ATP + Ammonium + Undecaprenyl-diphospho-N-acetylmuramoyl-(N-acetylglucosamine)-L-alanyl-gamma-D-glutamyl-L-lysyl-D-alanyl-D-alanine -> ADP + H+ + phosphate + Undecaprenyl-diphospho-N-acetylmuramoyl-(N-acetylglucosamine)-L-alanyl-D-isoglutaminyl-L-lysyl-D-alanyl-D-alanine  (cytosol)
   Genes: HMPREF0989_RS02015

33. Undecaprenyl diphosphate synthase, EC 2.5.1.31
   Farnesyl diphosphate + 8 Isopentenyl diphosphate -> 8 Diphosphate + Undecaprenyl diphosphate  (cytosol)
   Genes: HMPREF0989_RS01205

Genes: HMPREF0989_RS04820, HMPREF0989_RS15360, HMPREF0989_RS15355, HMPREF0989_RS07675, HMPREF0989_RS02015, HMPREF0989_RS02885, HMPREF0989_RS19595, HMPREF0989_RS20795, HMPREF0989_RS22825, HMPREF0989_RS16395, HMPREF0989_RS24645, HMPREF0989_RS11530, HMPREF0989_RS04835, HMPREF0989_RS20805, HMPREF0989_RS20780, HMPREF0989_RS20790, HMPREF0989_RS20775, HMPREF0989_RS19615, HMPREF0989_RS04760, HMPREF0989_RS15500, HMPREF0989_RS01205

Subsystem: Cell wall biosynthesis